FMN biosynthesis in Pseudopedobacter saltans DSM 12145

Class: Cofactor biosynthesis. Proteins placed by automatic annotation (unreviewed entries).

Sub-pathway: FMN from riboflavin (ATP route)
Step 1 of 1: riboflavin kinase (EC 2.7.1.26); FAD synthase (EC 2.7.7.2). Genes: Pedsa_0243 (F0SEG4)
  riboflavin + ATP = FMN + ADP + H(+) [RHEA:14357]
  FMN + ATP + H(+) = FAD + diphosphate [RHEA:17237]
